Organism: Bacteroides graminisolvens DSM 19988 = JCM 15093. Proteins placed by automatic annotation (unreviewed entries).

Sub-pathway: glycine from L-threonine
Step 2 of 2: glycine C-acetyltransferase (EC 2.3.1.29). Genes: kbl (JCM15093_1286, A0A069D139)
  glycine + acetyl-CoA = (2S)-2-amino-3-oxobutanoate + CoA [RHEA:20736]

Pathway: L-threonine degradation via oxydo-reductase pathway (amino-acid degradation) in Bacteroides graminisolvens DSM 19988 = JCM 15093.
